EMBL GEMs Robiginitomaculum antarcticum DSM 21748: Polyprenyl Metabolism
Organism: Robiginitomaculum antarcticum DSM 21748
3 reactions and 2 genes.
The model file names no subsystems; reactions are grouped by the subsystem or pathway that their identifiers have in BiGG, VMH, KEGG or MetaCyc, so a group may be only a fragment of its pathway.

1. Decaprenyl synthase, EC 2.5.1.91
   Farnesyl diphosphate + 7 Isopentenyl diphosphate → 7 Diphosphate + All trans Decaprenyl diphosphate  (cytosol)

2. Undecaprenyl-diphosphate synthase
   Isopentenyl diphosphate + All trans Decaprenyl diphosphate → Diphosphate + Undecaprenyl diphosphate  (cytosol)
   Genes: WP_017930598.1

3. 2C-methyl-D-erythritol 2,4 cyclodiphosphate dehydratase
   2-C-methyl-D-erythritol 2,4-cyclodiphosphate + H+ → 1-hydroxy-2-methyl-2-(E)-butenyl 4-diphosphate + H2O  (cytosol)
   Genes: WP_017932177.1

Genes: WP_017932177.1, WP_017930598.1